Organism: Bacillus thuringiensis serovar kurstaki HD73, genome GCF_000338755.1 (Bacilli); 22 of 26 orthologous groups of one pathway present.

- AlaS, Alanyl-tRNA synthetase (COG0013; EC 6.1.1.7): HD73_RS19415 (WP_000400381.1, 400 aa), HD73_RS23380 (WP_000811802.1, 880 aa)
  tRNA(Ala) + L-alanine + ATP = L-alanyl-tRNA(Ala) + AMP + diphosphate
- AsnS, Aspartyl/asparaginyl-tRNA synthetase (COG0017; EC 6.1.1.22): HD73_RS12495 (WP_000377332.1, 432 aa), HD73_RS24175 (WP_000432177.1, 463 aa)
  tRNA(Asn) + L-asparagine + ATP = L-asparaginyl-tRNA(Asn) + AMP + diphosphate + H(+)
- ArgS, Arginyl-tRNA synthetase (COG0018; EC 6.1.1.19): HD73_RS12435 (WP_000384921.1, 562 aa), HD73_RS28775 (WP_001086446.1, 556 aa)
  tRNA(Arg) + L-arginine + ATP = L-arginyl-tRNA(Arg) + AMP + diphosphate
- AspS, Aspartyl-tRNA synthetase (COG0173; EC 6.1.1.12): HD73_RS23455 (WP_000840898.1, 591 aa)
  tRNA(Asp) + L-aspartate + ATP = L-aspartyl-tRNA(Asp) + AMP + diphosphate
- CysS, Cysteinyl-tRNA synthetase (COG0215; EC 6.1.1.16): HD73_RS00505 (WP_000152277.1, 465 aa)
  tRNA(Cys) + L-cysteine + ATP = L-cysteinyl-tRNA(Cys) + AMP + diphosphate
- GatA, Asp-tRNAAsn/Glu-tRNAGln amidotransferase A subunit or related amidase (COG0154; EC 6.3.5.7): HD73_RS02100 (WP_000051441.1, 485 aa), HD73_RS11455 (WP_000405394.1, 491 aa)
  L-glutamyl-tRNA(Gln) + L-glutamine + ATP + H2O = L-glutaminyl-tRNA(Gln) + L-glutamate + ADP + phosphate + H(+)
- GatB, Asp-tRNAAsn/Glu-tRNAGln amidotransferase B subunit (COG0064): HD73_RS02105 (WP_001047685.1, 475 aa)
- GatC, Asp-tRNAAsn/Glu-tRNAGln amidotransferase C subunit (COG0721): HD73_RS02095 (WP_000086999.1, 96 aa)
- GRS1, Glycyl-tRNA synthetase (COG0423; EC 6.1.1.14): HD73_RS26045 (WP_000287147.1, 458 aa)
  tRNA(Gly) + glycine + ATP = glycyl-tRNA(Gly) + AMP + diphosphate
- HisS, Histidyl-tRNA synthetase (COG0124; EC 6.1.1.21): HD73_RS17840 (WP_000425999.1, 436 aa), HD73_RS23460 (WP_000027082.1, 423 aa)
  tRNA(His) + L-histidine + ATP = L-histidyl-tRNA(His) + AMP + diphosphate + H(+)
- IleS, Isoleucyl-tRNA synthetase (COG0060; EC 6.1.1.5): HD73_RS12460 (WP_000754899.1, 1033 aa), HD73_RS20790 (WP_000455952.1, 921 aa)
  tRNA(Ile) + L-isoleucine + ATP = L-isoleucyl-tRNA(Ile) + AMP + diphosphate
- LeuS, Leucyl-tRNA synthetase (COG0495; EC 6.1.1.4): HD73_RS25135 (WP_000009458.1, 802 aa)
  tRNA(Leu) + L-leucine + ATP = L-leucyl-tRNA(Leu) + AMP + diphosphate
- LysU, Lysyl-tRNA synthetase (class II) (COG1190; EC 6.1.1.6): HD73_RS00430 (WP_000369668.1, 499 aa)
  tRNA(Lys) + L-lysine + ATP = L-lysyl-tRNA(Lys) + AMP + diphosphate
- MetG, Methionyl-tRNA synthetase (COG0143; EC 6.1.1.10): HD73_RS00225 (WP_071686415.1, 669 aa), HD73_RS26960 (WP_000021558.1, 544 aa)
  tRNA(Met) + L-methionine + ATP = L-methionyl-tRNA(Met) + AMP + diphosphate
- PheS, Phenylalanyl-tRNA synthetase alpha subunit (COG0016; EC 6.1.1.20): HD73_RS24185 (WP_000388219.1, 344 aa)
  tRNA(Phe) + L-phenylalanine + ATP = L-phenylalanyl-tRNA(Phe) + AMP + diphosphate + H(+)
- PheT, Phenylalanyl-tRNA synthetase beta subunit (COG0072; EC 6.1.1.20): HD73_RS24180 (WP_000498191.1, 806 aa)
  tRNA(Phe) + L-phenylalanine + ATP = L-phenylalanyl-tRNA(Phe) + AMP + diphosphate + H(+)
- ProS, Prolyl-tRNA synthetase (COG0442; EC 6.1.1.15): HD73_RS02860 (WP_001040992.1, 476 aa), HD73_RS20400 (WP_000814333.1, 566 aa)
  tRNA(Pro) + L-proline + ATP = L-prolyl-tRNA(Pro) + AMP + diphosphate
- SerS, Seryl-tRNA synthetase (COG0172; EC 6.1.1.11): HD73_RS00085 (WP_000884186.1, 424 aa)
  (1) tRNA(Ser) + L-serine + ATP = L-seryl-tRNA(Ser) + AMP + diphosphate + H(+). (2) tRNA(Sec) + L-serine + ATP = L-seryl-tRNA(Sec) + AMP + diphosphate + H(+)
- TrpS, Tryptophanyl-tRNA synthetase (COG0180; EC 6.1.1.2): HD73_RS07330 (WP_000110985.1, 329 aa), HD73_RS17950 (WP_001290893.1, 332 aa)
  tRNA(Trp) + L-tryptophan + ATP = L-tryptophyl-tRNA(Trp) + AMP + diphosphate + H(+)
- TyrS, Tyrosyl-tRNA synthetase (COG0162; EC 6.1.1.1): HD73_RS24685 (WP_000512092.1, 418 aa), HD73_RS27125 (WP_001021098.1, 419 aa)
  tRNA(Tyr) + L-tyrosine + ATP = L-tyrosyl-tRNA(Tyr) + AMP + diphosphate + H(+)
- ThrS, Threonyl-tRNA synthetase (COG0441; EC 6.1.1.3): HD73_RS13255 (WP_000663093.1, 640 aa), HD73_RS24260 (WP_000786083.1, 645 aa)
  tRNA(Thr) + L-threonine + ATP = L-threonyl-tRNA(Thr) + AMP + diphosphate + H(+)
- ValS, Valyl-tRNA synthetase (COG0525; EC 6.1.1.9): HD73_RS23720 (WP_000072250.1, 881 aa)
  tRNA(Val) + L-valine + ATP = L-valyl-tRNA(Val) + AMP + diphosphate
Not found in this genome: GlyS (COG0751), GlyQ (COG0752), LysS (COG1384), SepRS (COG2024)

Pathway or system: Aminoacyl-tRNA synthetases.
